Fatty acid activation in Paraglaciecola psychrophila 170
Subsystem of EMBL GEMs Paraglaciecola psychrophila 170, a genome-scale metabolic model of Paraglaciecola psychrophila 170. It holds 3 reactions and 3 genes.
The model file names no subsystems; reactions are grouped by the subsystem or pathway that their identifiers have in BiGG, VMH, KEGG or MetaCyc, so a group may be only a fragment of its pathway.

reaction | equation | compartment | EC | gene rule | PMID
FACOAL160: Fatty acid  CoA ligase  hexadecanoate | ATP + Coenzyme A + Hexadecanoate (n-C16:0) → AMP + Palmitoyl-CoA (n-C16:0CoA) + Diphosphate | cytosol | 6.2.1.3 | WP_007639982.1 or WP_007640919.1 or WP_007643753.1 | -
FACOAL161: Fatty acid  CoA ligase  hexadecenoate | ATP + Coenzyme A + Hexadecenoate (n-C16:1) → AMP + Hexadecenoyl-CoA (n-C16:1CoA) + Diphosphate | cytosol | - | WP_007640919.1 or WP_007643753.1 | -
FACOAL181: Fatty acid  CoA ligase  octadecenoate | ATP + Coenzyme A + Octadecenoate (n-C18:1) → AMP + Octadecenoyl-CoA (n-C18:1CoA) + Diphosphate | cytosol | - | WP_007640919.1 or WP_007643753.1 | -